A KEGG organism pathway
Organism: Cotesia typhae (Eukaryotes > Animals > Insects > Hymenoptera)
Projected from a reference pathway through KEGG orthologs, so not all of it need apply to this organism.
Only part of this genome's gene assignments is listed here.

Interactions and regulation (reference wiring, genes placed by orthology):
  Key: -> activation, -| inhibition, => induced expression, =| repressed expression, --- binding, -+- dissociation, ..> indirect effect, -/- lost interaction, ... state change.
  141526812 [ATR] phosphorylates Fanci
  the complex of Usp1 + 141530757 [WDR48] -| Fancl
  The complex of Fancl + 141525122 [UBE2T] ubiquitinates Fanci
  the complex of Blm + Top3beta --- Rpa-70/141530163 [RPA3]
  141526237 [BRIP1] -> Pms2

Genes:
  Top3beta (141537562): (RefSeq) DNA topoisomerase 3-beta [K03165; EC 5.6.2.1]
  Dnapol-eta (141524796): (RefSeq) DNA polymerase eta [K03509; EC 2.7.7.7]
  141530462: DNA repair protein RAD51 homolog A [K04482]
  141526812: serine/threonine-protein kinase ATR [K06640; EC 2.7.11.1]
  Rpa-70 (141536846): replication factor A1 [K07466]
  Mus81 (141532382): crossover junction endonuclease MUS81 [K08991; EC 3.1.22.-]
  Fancl (141526125): (RefSeq) E3 ubiquitin-protein ligase Fancl [K10606; EC 2.3.2.27]
  141530163: replication factor A3 [K10740]
  Mei-9 (141532523): DNA excision repair protein ERCC-4 [K10848; EC 3.1.-.-]
  Pms2 (141526174): DNA mismatch repair protein PMS2 [K10858]
  Fanci (141524254): fanconi anemia group I protein [K10895]
  Blm (141533921): (RefSeq) Bloom syndrome helicase isoform X1 [K10901; EC 5.6.2.4]
  Usp1 (141524451): (RefSeq) ubiquitin specific protease 1 [K11832; EC 3.4.19.12]
  141525122: ubiquitin-conjugating enzyme E2 T [K13960; EC 2.3.2.23]
  141530757: WD repeat-containing protein 48 [K15361]
  141526237: Fanconi anemia group J protein homolog [K15362; EC 5.6.2.3]

This pathway is Fanconi anemia pathway - Cotesia typhae.
KEGG pathway ctyp03460
Class: Genetic Information Processing > Replication and repair
